# Sesquiterpenoid and triterpenoid biosynthesis - Parathermosynechococcus lividus
KEGG pathway slw00909
Organism: Parathermosynechococcus lividus (Prokaryotes > Bacteria > Cyanobacteriota > Parathermosynechococcus)
Derived from the reference map by orthology, which does not show that the pathway is active here.
Class: Metabolism > Metabolism of terpenoids and polyketides

Sesquiterpenoids (C15 terpenoids) are a group of terpenoids consisting of three isoprene units. They are derive from farnesyl diphosphate (FPP) and can be cyclized to produce various skeletal structures. Sesquiterpenoid biosynthesis begins with the loss of diphosphate from FPP under the action of sesquiterpene synthesis enzymes, generating an allylic cation that is highly susceptible to intramolecular attacks. Cyclization of the farnesyl cation may take place onto either of the remaining double bonds with the result that 6-, 10-, or 11-membered rings may be formed. Many sesquiterpenoids have been isolated from plants, fungi, marine organisms, and Streptomyces species. This map shows a few examples of acyclic and cyclic sesquiterpenoids.

## Reactions
- trans,trans-Farnesyl diphosphate => Presqualene diphosphate. 2 trans,trans-Farnesyl diphosphate <=> Diphosphate + Presqualene diphosphate (R00702, EC 2.5.1.21). Catalysed by farnesyl-diphosphate farnesyltransferase: BRW62_04760.
- Presqualene diphosphate => Squalene. Presqualene diphosphate + NADPH + H+ <=> Diphosphate + Squalene + NADP+ (R02872, EC 2.5.1.21). Catalysed by farnesyl-diphosphate farnesyltransferase: BRW62_04760.
- Squalene <=> Diploptene (R07322, EC 5.4.99.17). Catalysed by squalene-hopene/tetraprenyl-beta-curcumene cyclase: BRW62_00510.
- Squalene => Diplopterol. Squalene + H2O <=> Diplopterol (R07323, EC 4.2.1.129). Catalysed by squalene-hopene/tetraprenyl-beta-curcumene cyclase: BRW62_00510.
